One subsystem of AGORA2 Edwardsiella tarda EIB202, a genome-scale metabolic model of Edwardsiella tarda EIB202, version 2.01: 3 reactions and 2 genes.

- 2-Methylbenzaldehyde + H2O + NADP+ ⇌ 2-Methylbenzoic acid + 2 H+ + NADPH in the cytosol. 2-Methylbenzaldehyde: NADP+ Oxidoreductase, encoded by epd [WP_012849780.1].
- 2-Hydroxy-6-oxo-7-methylocta-2,4-dienoate + H2O ⇌ H+ + Isobutyrate, 2-Methylpropanoate + 2-Oxopent-4-enoate in the cytosol. 2-Hydroxy-6-oxo-7-methylocta-2,4-dienoate acylhydrolase, encoded by ETAE_RS09305.
- Acetate + H+ + 2-Oxopent-4-enoate ⇌ 2-Hydroxy-6-oxo-hept-2,4-dienoate + H2O in the cytosol. 2-hydroxymuconic semi-aldehyde (m-xylene), encoded by ETAE_RS09305.

Subsystem: Xylene degradation